UDP-N-acetyl-alpha-D-glucosamine biosynthesis in Granulicatella balaenopterae

Class: Nucleotide-sugar biosynthesis. Proteins placed by automatic annotation (unreviewed entries).

Sub-pathway: UDP-N-acetyl-alpha-D-glucosamine from N-acetyl-alpha-D-glucosamine 1-phosphate
Step 1 of 1: UDP-N-acetylglucosamine diphosphorylase (EC 2.7.7.23); glucosamine-1-phosphate N-acetyltransferase (EC 2.3.1.157). Genes: glmU (SAMN05421767_10861, A0A1H9JD43)
  N-acetyl-alpha-D-glucosamine 1-phosphate + UTP + H(+) = UDP-N-acetyl-alpha-D-glucosamine + diphosphate [RHEA:13509]
  alpha-D-glucosamine 1-phosphate + acetyl-CoA = N-acetyl-alpha-D-glucosamine 1-phosphate + CoA + H(+) [RHEA:13725]
